Peptidoglycan recycling in Albidovulum denitrificans

Class: Cell wall biogenesis. Proteins placed by automatic annotation (unreviewed entries).

Member: anhydro-N-acetylmuramic acid kinase (EC 2.7.1.170). Genes: anmK (LX70_00175, A0A2S8SC69)
  1,6-anhydro-N-acetyl-beta-muramate + ATP + H2O = N-acetyl-D-muramate 6-phosphate + ADP + H(+) [RHEA:24952]
